A KEGG organism pathway
Organism: Geovibrio thiophilus (Prokaryotes > Bacteria > Deferribacterota > Geovibrio)
The steps and any description are KEGG's general ones. This genome's genes are matched to them by orthology.

[Interactions and regulation (reference wiring, genes placed by orthology)]
- Sulfate/Thiosulfate is linked to the complex of EP073_05210 [cysA] + cysW + cysT (relation type not given).
- Orthophosphate is linked to the complex of EP073_09885 [pstB] + pstA + pstC + EP073_09900 [pstS] (relation type not given).
- Orthophosphoric monoester is linked to the complex of phnC + phnE + phnD (relation type not given).
- Spermidine/Putrescine is linked to the complex of potA/EP073_04270 [potA] + potB/EP073_04275 [potB] + potC/EP073_04280 [potC] + EP073_10840 [potD]/EP073_04285 [potD] (relation type not given).
- Molybdate is linked to the complex of modC/EP073_05725 [modC] + EP073_11360 [modB]/EP073_05735 [modB] + modA/EP073_11355 [modA] (relation type not given).
- Lipoprotein is linked to the complex of EP073_12835 [lolD] + EP073_12840 [lolC_E_F] (relation type not given).
- Lipopolysaccharide is linked to the complex of lptB + EP073_07455 [lptG] + EP073_07460 [lptF] (relation type not given).
- Heme is linked to the complex of EP073_02520 [ccmA] + EP073_02515 [ccmB] + EP073_02510 [ccmC] (relation type not given).
- Betaine/Choline/L-Proline is linked to the complex of EP073_01095 [proV] + EP073_01100 [proW] + EP073_01110 [proX] (relation type not given).
- L-Valine/L-Leucine/L-Isoleucine is linked to the complex of EP073_07330 [livF] group (EP073_07330 [livF], EP073_11795 [livF], EP073_08670 [livF], EP073_08855 [livF], EP073_09065 [livF]) + EP073_08850 [livG] group (EP073_08850 [livG], EP073_09070 [livG], EP073_07305 [livG], EP073_11800 [livG], EP073_08675 [livG]) + EP073_07320 [livM] group (EP073_07320 [livM], EP073_11805 [livM], EP073_08680 [livM], EP073_08845 [livM], EP073_09075 [livM]) + EP073_08840 [livH] group (EP073_08840 [livH], EP073_09080 [livH], EP073_07315 [livH], EP073_11810 [livH], EP073_08685 [livH]) + EP073_08835 [livK] group (EP073_08835 [livK], EP073_13170 [livK], EP073_09085 [livK], EP073_07325 [livK], EP073_11815 [livK], EP073_08690 [livK]) (relation type not given).
- D-Methionine is linked to the complex of EP073_08740 [metN] + EP073_08735 [metI] + EP073_08730 [metQ] (relation type not given).
- Phospholipid is linked to the complex of EP073_07755 [mlaF] + EP073_07760 [mlaE]/EP073_08170 [mlaE] + EP073_07750 [mlaD]/EP073_08180 [mlaD] (relation type not given).
- Adenosine/Inosine/Uridine is linked to the complex of EP073_07095 [bmpA] + EP073_07110 [nupC] + EP073_07100 [nupA] + EP073_07105 [nupB] (relation type not given).
- Zinc cation is linked to the complex of EP073_01900 [znuC] + EP073_01905 [znuB] + EP073_01895 [znuA] (relation type not given).
- AI-2/D-Ribose/D-Xylose is linked to the complex of EP073_08760 [rbsA] + EP073_08765 [rbsC] + rbsB (relation type not given).
- Cobalt ion is linked to the complex of EP073_01850 [cbiQ] + cbiM + EP073_01845 [cbiO] (relation type not given).
- Nickel is linked to the complex of EP073_01850 [cbiQ] + cbiM + EP073_01845 [cbiO] + EP073_01865 [cbiK] (relation type not given).
- Biotin is linked to EP073_02445 [ecfT] (relation type not given).

[Genes]
- EP073_05195: sulfate ABC transporter substrate-binding protein [K23163]
- cysT (EP073_05200): sulfate ABC transporter permease subunit CysT [K02046]
- cysW (EP073_05205): sulfate ABC transporter permease subunit CysW [K02047]
- EP073_05210: sulfate ABC transporter ATP-binding protein [K02045; EC 7.3.2.3]
- EP073_11355: molybdate ABC transporter substrate-binding protein [K02020]
- modA (EP073_05730): molybdate ABC transporter substrate-binding protein [K02020]
- EP073_11360: molybdate ABC transporter permease subunit [K02018]
- EP073_05735: ABC transporter permease subunit [K02018]
- modC (EP073_11365): molybdenum ABC transporter ATP-binding protein [K02017; EC 7.3.2.5]
- EP073_05725: ATP-binding cassette domain-containing protein [K02017; EC 7.3.2.5]
- EP073_10840: extracellular solute-binding protein [K11069]
- EP073_04285: spermidine/putrescine ABC transporter substrate-binding protein [K11069]
- potC (EP073_10835): spermidine/putrescine ABC transporter permease PotC [K11070]
- EP073_04280: ABC transporter permease [K11070]
- potB (EP073_10830): spermidine/putrescine ABC transporter permease PotB [K11071]
- EP073_04275: ABC transporter permease [K11071]
- potA (EP073_10825): spermidine/putrescine ABC transporter ATP-binding protein PotA [K11072; EC 7.6.2.11]
- EP073_04270: ABC transporter ATP-binding protein [K11072; EC 7.6.2.11]
- EP073_01110: glycine betaine ABC transporter substrate-binding protein [K02002]
- EP073_01100: proline/glycine betaine ABC transporter permease [K02001]
- EP073_01095: glycine betaine/L-proline ABC transporter ATP-binding protein [K02000; EC 7.6.2.9]
- EP073_07750: MCE family protein [K02067]
- EP073_08180: MCE family protein [K02067]
- EP073_07760: ABC transporter permease [K02066]
- EP073_08170: ABC transporter permease [K02066]
- EP073_07755: ABC transporter ATP-binding protein [K02065]
- EP073_07095: BMP family ABC transporter substrate-binding protein [K07335]
- EP073_07105: ABC transporter permease [K23535]
- EP073_07110: ABC transporter permease [K23536]
- EP073_07100: ABC transporter ATP-binding protein [K23537]
- rbsB (EP073_08770): ribose ABC transporter substrate-binding protein RbsB [K10439]
- EP073_08765: ribose ABC transporter permease [K10440]
- EP073_08760: sugar ABC transporter ATP-binding protein [K10441; EC 7.5.2.7]
- EP073_08755: D-ribose pyranase [K06726; EC 5.4.99.62]
- EP073_09900: PstS family phosphate ABC transporter substrate-binding protein [K02040]
- pstC (EP073_09895): phosphate ABC transporter permease subunit PstC [K02037]
- pstA (EP073_09890): phosphate ABC transporter permease PstA [K02038]
- EP073_09885: phosphate ABC transporter ATP-binding protein [K02036; EC 7.3.2.1]
- phnD (EP073_10560): phosphate/phosphite/phosphonate ABC transporter substrate-binding protein [K02044]
- phnE (EP073_10545): phosphonate ABC transporter, permease protein PhnE [K02042]
- phnE (EP073_10550): phosphonate ABC transporter, permease protein PhnE [K02042]
- phnC (EP073_10555): phosphonate ABC transporter ATP-binding protein [K02041; EC 7.3.2.2]
- EP073_08835: branched-chain amino acid ABC transporter substrate-binding protein [K01999]
- EP073_13170: ABC transporter substrate-binding protein [K01999]
- EP073_09085: ABC transporter substrate-binding protein [K01999]
- EP073_07325: branched-chain amino acid ABC transporter substrate-binding protein [K01999]
- EP073_11815: branched-chain amino acid ABC transporter substrate-binding protein [K01999]
- EP073_08690: ABC transporter substrate-binding protein [K01999]
- EP073_08840: branched-chain amino acid ABC transporter permease [K01997]
- EP073_09080: branched-chain amino acid ABC transporter permease [K01997]
- EP073_07315: branched-chain amino acid ABC transporter permease [K01997]
- EP073_11810: branched-chain amino acid ABC transporter permease LivH [K01997]
- EP073_08685: branched-chain amino acid ABC transporter permease [K01997]
- EP073_07320: branched-chain amino acid ABC transporter permease [K01998]
- EP073_11805: branched-chain amino acid ABC transporter permease [K01998]
- EP073_08680: branched-chain amino acid ABC transporter permease [K01998]
- EP073_08845: branched-chain amino acid ABC transporter permease [K01998]
- EP073_09075: branched-chain amino acid ABC transporter permease [K01998]
- EP073_08850: ABC transporter ATP-binding protein [K01995]
- EP073_09070: ABC transporter ATP-binding protein [K01995]
- EP073_07305: ABC transporter ATP-binding protein [K01995]
- EP073_11800: ABC transporter ATP-binding protein [K01995]
- EP073_08675: ABC transporter ATP-binding protein [K01995]
- EP073_07330: ABC transporter ATP-binding protein [K01996]
- EP073_11795: ABC transporter ATP-binding protein [K01996]
- EP073_08670: ABC transporter ATP-binding protein [K01996]
- EP073_08855: ABC transporter ATP-binding protein [K01996]
- EP073_09065: ABC transporter ATP-binding protein [K01996]
- EP073_08730: ABC transporter substrate-binding protein [K02073]
- EP073_08735: ABC transporter permease [K02072]
- EP073_08740: ATP-binding cassette domain-containing protein [K02071]
- EP073_10290: ABC transporter substrate-binding protein [K13893]
- yejB (EP073_10285): microcin C ABC transporter permease YejB [K13894]
- EP073_10280: ABC transporter permease [K13895]
- EP073_10275: ABC transporter ATP-binding protein [K13896]
- EP073_01895: cation ABC transporter substrate-binding protein [K09815]
- EP073_01905: metal ABC transporter permease [K09816]
- EP073_01900: ABC transporter ATP-binding protein [K09817; EC 7.2.2.20]
- cbiM (EP073_01860): cobalt transporter CbiM [K02007]
- EP073_01850: energy-coupling factor transporter transmembrane protein EcfT [K02008]
- EP073_01845: ABC transporter ATP-binding protein [K02006]
- EP073_01865: DUF4198 domain-containing protein [K10094]
- EP073_01855: hypothetical protein [K16915]
- EP073_02445: hypothetical protein [K16785]
- EP073_12840: lipoprotein-releasing ABC transporter permease subunit [K09808]
- EP073_12835: ABC transporter ATP-binding protein [K09810; EC 7.6.2.-]
- EP073_02510: cytochrome C assembly protein [K02195]
- EP073_02515: cytochrome C biogenesis protein [K02194]
- EP073_02520: ABC transporter ATP-binding protein [K02193; EC 7.6.2.5]
- EP073_07460: YjgP/YjgQ family permease [K07091]
- EP073_07455: YjgP/YjgQ family permease [K11720]
- lptB (EP073_06390): LPS export ABC transporter ATP-binding protein [K06861; EC 7.5.2.5]
- EP073_05680: hypothetical protein [K09811]
- ftsE (EP073_05685): cell division ATP-binding protein FtsE [K09812]
- EP073_08880: ABC transporter ATP-binding protein [K14698; EC 7.-.-.-]
- EP073_08875: ABC transporter ATP-binding protein [K14699; EC 7.-.-.-]
- EP073_02815: ATP-binding cassette domain-containing protein [K11085; EC 7.5.2.6]
- EP073_07925: type I secretion system permease/ATPase [K12541]
- macB (EP073_08625): MacB family efflux pump subunit [K05685; EC 7.6.2.-]

This pathway is ABC transporters - Geovibrio thiophilus.
KEGG pathway gtl02010
Class: Environmental Information Processing > Membrane transport
